Riboflavin metabolism - Flavobacterium branchiophilum
KEGG pathway fbr00740
Organism: Flavobacterium branchiophilum (Prokaryotes > Bacteria > Bacteroidota > Flavobacterium)
Genes are placed on KEGG's reference pathway by orthology. The organism may not use every step.
Only part of this genome's gene assignments is listed here.
Class: Metabolism > Metabolism of cofactors and vitamins

## Riboflavin biosynthesis, plants and bacteria, GTP => riboflavin/FMN/FAD (module M00125, partly present)
1) GTP => 2,5-Diamino-6-(5-phospho-D-ribosylamino)pyrimidin-4(3H)-one. GTP + 4 H2O <=> Formate + 2,5-Diamino-6-(5-phospho-D-ribosylamino)pyrimidin-4(3H)-one + 2 Orthophosphate (R00425, EC 3.5.4.25). Catalysed by 3,4-dihydroxy 2-butanone 4-phosphate synthase / GTP cyclohydrolase II: ribBA (FBFL15_1802).
2) 2,5-Diamino-6-(5-phospho-D-ribosylamino)pyrimidin-4(3H)-one => 5-Amino-6-(5'-phosphoribosylamino)uracil. 2,5-Diamino-6-(5-phospho-D-ribosylamino)pyrimidin-4(3H)-one + H2O <=> 5-Amino-6-(5'-phosphoribosylamino)uracil + Ammonia (R03459, EC 3.5.4.26). Catalysed by diaminohydroxyphosphoribosylaminopyrimidine deaminase / 5-amino-6-(5-phosphoribosylamino)uracil reductase: ribD (FBFL15_0510).
3) 5-Amino-6-(5'-phosphoribosylamino)uracil => 5-Amino-6-(5'-phospho-D-ribitylamino)uracil. 5-Amino-6-(5'-phospho-D-ribitylamino)uracil + NADP+ <=> 5-Amino-6-(5'-phosphoribosylamino)uracil + NADPH + H+ (R03458, EC 1.1.1.193). Catalysed by diaminohydroxyphosphoribosylaminopyrimidine deaminase / 5-amino-6-(5-phosphoribosylamino)uracil reductase: ribD.
4) 5-Amino-6-(5'-phospho-D-ribitylamino)uracil => 5-Amino-6-(1-D-ribitylamino)uracil. Reaction R07280.
5) New starting compound: D-Ribulose 5-phosphate => L-3,4-Dihydroxybutan-2-one 4-phosphate. D-Ribulose 5-phosphate <=> L-3,4-Dihydroxybutan-2-one 4-phosphate + Formate (R07281, EC 4.1.99.12). Catalysed by 3,4-dihydroxy 2-butanone 4-phosphate synthase / GTP cyclohydrolase II: ribBA.
6) 5-Amino-6-(1-D-ribitylamino)uracil + L-3,4-Dihydroxybutan-2-one 4-phosphate => 6,7-Dimethyl-8-(D-ribityl)lumazine. 5-Amino-6-(1-D-ribitylamino)uracil + L-3,4-Dihydroxybutan-2-one 4-phosphate <=> 6,7-Dimethyl-8-(D-ribityl)lumazine + 2 H2O + Orthophosphate (R04457, EC 2.5.1.78). Catalysed by 6,7-dimethyl-8-ribityllumazine synthase: ribH (FBFL15_2275).
7) 6,7-Dimethyl-8-(D-ribityl)lumazine => Riboflavin. 2 6,7-Dimethyl-8-(D-ribityl)lumazine <=> Riboflavin + 5-Amino-6-(1-D-ribitylamino)uracil (R00066, EC 2.5.1.9). Catalysed by riboflavin synthase: ribE (FBFL15_0279).
8) Riboflavin => FMN. ATP + Riboflavin <=> ADP + FMN (R00549, EC 2.7.1.26). Catalysed by riboflavin kinase / FMN adenylyltransferase: ribF (FBFL15_2758).
9) FMN => FAD. ATP + FMN <=> Diphosphate + FAD (R00161, EC 2.7.7.2). Catalysed by riboflavin kinase / FMN adenylyltransferase: ribF.
